Glycosphingolipid biosynthesis - lacto and neolacto series - Plecotus auritus (brown big-eared bat)
KEGG pathway pots00601
Organism: Plecotus auritus (brown big-eared bat)
The steps and any description are KEGG's general ones. This genome's genes are matched to them by orthology.
Only part of this genome's gene assignments is listed here.
Class: Metabolism > Glycan biosynthesis and metabolism

Glycosphingolipid biosynthesis, lacto-series, LacCer => Lc4Cer (module M00070, complete in this genome):
(1) Lactosylceramide => Lc3Cer. UDP-N-acetyl-D-glucosamine + Lactosylceramide <=> UDP + Lc3Cer (R05971, EC 2.4.1.206). Catalysed by beta-1,3-N-acetylglucosaminyltransferase 5: B3GNT5 (308240679).
(2) Lc3Cer => Lc4Cer. UDP-D-galactose + Lc3Cer <=> UDP + Lc4Cer (R06006, EC 2.4.1.86). Catalysed by beta-1,3-galactosyltransferase 1: B3GALT1 (308249500); beta-1,3-galactosyltransferase 2: B3GALT2 (308238815).

Further reactions:
* Lc3Cer => Paragloboside. UDP-D-galactose + Lc3Cer <=> UDP + Paragloboside (R05977, EC 2.4.1.-). Catalysed by beta-1,4-galactosyltransferase 1: B4GALT1 (308248090); beta-1,4-galactosyltransferase 2: B4GALT2 (308240905); beta-1,4-galactosyltransferase 3: B4GALT3 (308237665).
* Lc4Cer => 3'-isoLM1. CMP-N-acetylneuraminate + Lc4Cer <=> CMP + 3'-isoLM1 (R06153, EC 2.4.3.6). Catalysed by N-acetyllactosaminide alpha-2,3-sialyltransferase (sialyltransferase 6): ST3GAL3 (308242377).
* Lc4Cer => IV2Fuc-Lc4Cer. GDP-L-fucose + Lc4Cer <=> GDP + IV2Fuc-Lc4Cer (R06156, EC 2.4.1.69). Catalysed by galactoside 2-L-fucosyltransferase 1/2: AC0HY7_002200 (308235367), FUT1 (308235624), AC0HY7_002643 (308235810).
* IV2Fuc-Lc4Cer => Type IA glycolipid. UDP-N-acetyl-D-galactosamine + IV2Fuc-Lc4Cer <=> UDP + Type IA glycolipid (R06167, EC 2.4.1.40). Catalysed by histo-blood group ABO system transferase: AC0HY7_015240 (308248407), AC0HY7_015739 (308248906).
* IV2Fuc-Lc4Cer => Type IB glycolipid. UDP-D-galactose + IV2Fuc-Lc4Cer <=> UDP + Type IB glycolipid (R06168, EC 2.4.1.37). Catalysed by histo-blood group ABO system transferase: AC0HY7_015240, AC0HY7_015739.
* Lc4Cer => (Gal)3 (Glc)1 (GlcNAc)1 (Cer)1. UDP-D-galactose + Lc4Cer <=> UDP + G00038 (R06169, EC 2.4.1.87). Catalysed by N-acetyllactosaminide 3-alpha-galactosyltransferase: GGTA1 (308247896).
* (Gal)3 (Glc)1 (GlcNAc)1 (Cer)1 => Type IB glycolipid. GDP-L-fucose + G00038 <=> GDP + Type IB glycolipid (R06170, EC 2.4.1.69). Catalysed by galactoside 2-L-fucosyltransferase 1/2: AC0HY7_002200, FUT1, AC0HY7_002643.
* Paragloboside => nLc5Cer. UDP-N-acetyl-D-glucosamine + Paragloboside <=> UDP + nLc5Cer (R05975, EC 2.4.1.149). Catalysed by N-acetyllactosaminide beta-1,3-N-acetylglucosaminyltransferase: B3GNT2 (308257105).
* nLc5Cer => nLc6Cer. UDP-D-galactose + nLc5Cer <=> UDP + nLc6Cer (R06033, EC 2.4.1.-). Catalysed by beta-1,4-galactosyltransferase 1: B4GALT1; beta-1,4-galactosyltransferase 3: B4GALT3.
* nLc6Cer => nLc7Cer. UDP-N-acetyl-D-glucosamine + nLc6Cer <=> UDP + nLc7Cer (R05974, EC 2.4.1.149). Catalysed by N-acetyllactosaminide beta-1,3-N-acetylglucosaminyltransferase: B3GNT2.
* nLc6Cer => VI2Fuc-nLc6. GDP-L-fucose + nLc6Cer <=> GDP + VI2Fuc-nLc6 (R06035, EC 2.4.1.69). Catalysed by galactoside 2-L-fucosyltransferase 1/2: AC0HY7_002200, FUT1, AC0HY7_002643.
* VI2Fuc-nLc6 => (Gal)3 (Glc)1 (GlcNAc)2 (LFuc)2 (Cer)1. GDP-L-fucose + VI2Fuc-nLc6 <=> GDP + G00081 (R06076, EC 2.4.1.152). Catalysed by 4-galactosyl-N-acetylglucosaminide 3-alpha-L-fucosyltransferase: FUT9 (308247491).
* (Gal)3 (Glc)1 (GlcNAc)2 (LFuc)2 (Cer)1 => Trifucosyl Lewis y. GDP-L-fucose + G00081 <=> GDP + Trifucosyl Lewis y (R06227, EC 2.4.1.152). Catalysed by 4-galactosyl-N-acetylglucosaminide 3-alpha-L-fucosyltransferase: FUT9.
* VI2Fuc-nLc6 => (Gal)4 (Glc)1 (GlcNAc)2 (LFuc)1 (Cer)1. UDP-D-galactose + VI2Fuc-nLc6 <=> UDP + G00083 (R06190, EC 2.4.1.37). Catalysed by histo-blood group ABO system transferase: AC0HY7_015240, AC0HY7_015739.
* VI2Fuc-nLc6 => (Gal)3 (GalNAc)1 (Glc)1 (GlcNAc)2 (LFuc)1 (Cer)1. UDP-N-acetyl-D-galactosamine + VI2Fuc-nLc6 <=> UDP + G00072 (R06193, EC 2.4.1.40). Catalysed by histo-blood group ABO system transferase: AC0HY7_015240, AC0HY7_015739.
* nLc6Cer => V3Fuc-nLc6Cer. GDP-L-fucose + nLc6Cer <=> GDP + V3Fuc-nLc6Cer (R06038, EC 2.4.1.152). Catalysed by 4-galactosyl-N-acetylglucosaminide 3-alpha-L-fucosyltransferase: FUT9.
* V3Fuc-nLc6Cer => V3Fuc,III3Fuc-nLc6Cer. GDP-L-fucose + V3Fuc-nLc6Cer <=> GDP + V3Fuc,III3Fuc-nLc6Cer (R06221, EC 2.4.1.152). Catalysed by 4-galactosyl-N-acetylglucosaminide 3-alpha-L-fucosyltransferase: FUT9.
* nLc6Cer => III3Fuc-nLc6Cer. GDP-L-fucose + nLc6Cer <=> GDP + III3Fuc-nLc6Cer (R06230, EC 2.4.1.152). Catalysed by 4-galactosyl-N-acetylglucosaminide 3-alpha-L-fucosyltransferase: FUT9.
* Paragloboside => IV3Gala-nLc4-Cer. UDP-D-galactose + Paragloboside <=> UDP + IV3Gala-nLc4-Cer (R05978, EC 2.4.1.87). Catalysed by N-acetyllactosaminide 3-alpha-galactosyltransferase: GGTA1.
* IV3Gala-nLc4-Cer => Type II B antigen. GDP-L-fucose + IV3Gala-nLc4-Cer <=> GDP + Type II B antigen (R06027, EC 2.4.1.-). Catalysed by galactoside 2-L-fucosyltransferase 1/2: AC0HY7_002200, FUT1, AC0HY7_002643.
* Paragloboside => IV2Fuc-nLc4Cer. GDP-L-fucose + Paragloboside <=> GDP + IV2Fuc-nLc4Cer (R06024, EC 2.4.1.69). Catalysed by galactoside 2-L-fucosyltransferase 1/2: AC0HY7_002200, FUT1, AC0HY7_002643.
* IV2Fuc-nLc4Cer => Type II B antigen. UDP-D-galactose + IV2Fuc-nLc4Cer <=> UDP + Type II B antigen (R06029, EC 2.4.1.37). Catalysed by histo-blood group ABO system transferase: AC0HY7_015240, AC0HY7_015739.
* IV2Fuc-nLc4Cer => III3,IV2Fuc-nLc4Cer. GDP-L-fucose + IV2Fuc-nLc4Cer <=> GDP + III3,IV2Fuc-nLc4Cer (R06095, EC 2.4.1.152). Catalysed by 4-galactosyl-N-acetylglucosaminide 3-alpha-L-fucosyltransferase: FUT9.
* IV2Fuc-nLc4Cer => Type II A antigen. UDP-N-acetyl-D-galactosamine + IV2Fuc-nLc4Cer <=> UDP + Type II A antigen (R06187, EC 2.4.1.40). Catalysed by histo-blood group ABO system transferase: AC0HY7_015240, AC0HY7_015739.
* Paragloboside => III3Fuc-nLc4Cer. GDP-L-fucose + Paragloboside <=> GDP + III3Fuc-nLc4Cer (R06025, EC 2.4.1.152). Catalysed by 4-galactosyl-N-acetylglucosaminide 3-alpha-L-fucosyltransferase: FUT9.
* Sialyl-3-paragloboside => IV4GalNAcb-SPG ganglioside. Sialyl-3-paragloboside + UDP-N-acetyl-D-galactosamine <=> IV4GalNAcb-SPG ganglioside + UDP (R13169, EC 2.4.1.165). Catalysed by beta-1,4-N-acetylgalactosaminyltransferase 2: B4GALNT2 (308253357).
* Gal-TypeIIA glycolipid => Type IIIH glycolipid. GDP-L-fucose + Gal-TypeIIA glycolipid <=> GDP + Type IIIH glycolipid (R06031, EC 2.4.1.69). Catalysed by galactoside 2-L-fucosyltransferase 1/2: AC0HY7_002200, FUT1, AC0HY7_002643.
* Type IIIH glycolipid => Type IIIA glycolipid. UDP-N-acetyl-D-galactosamine + Type IIIH glycolipid <=> UDP + Type IIIA glycolipid (R06197, EC 2.4.1.40). Catalysed by histo-blood group ABO system transferase: AC0HY7_015240, AC0HY7_015739.
* nLc8Cer => (Gal)4 (Glc)1 (GlcNAc)3 (LFuc)1 (Cer)1. GDP-L-fucose + nLc8Cer <=> GDP + G00084 (R06039, EC 2.4.1.152). Catalysed by 4-galactosyl-N-acetylglucosaminide 3-alpha-L-fucosyltransferase: FUT9.
* (Gal)4 (Glc)1 (GlcNAc)3 (LFuc)1 (Cer)1 => (Gal)4 (Glc)1 (GlcNAc)3 (LFuc)2 (Cer)1. GDP-L-fucose + G00084 <=> GDP + G00085 (R06222, EC 2.4.1.152). Catalysed by 4-galactosyl-N-acetylglucosaminide 3-alpha-L-fucosyltransferase: FUT9.
* (Gal)4 (Glc)1 (GlcNAc)3 (LFuc)2 (Cer)1 => (Gal)4 (Glc)1 (GlcNAc)3 (LFuc)3 (Cer)1. GDP-L-fucose + G00085 <=> GDP + G00086 (R06224, EC 2.4.1.152). Catalysed by 4-galactosyl-N-acetylglucosaminide 3-alpha-L-fucosyltransferase: FUT9.
* (Gal)4 (GalNAc)1 (Glc)1 (GlcNAc)2 (LFuc)1 (Cer)1 => (Gal)4 (GalNAc)1 (Glc)1 (GlcNAc)2 (LFuc)2 (Cer)1. GDP-L-fucose + G00073 <=> GDP + G00074 (R06041, EC 2.4.1.69). Catalysed by galactoside 2-L-fucosyltransferase 1/2: AC0HY7_002200, FUT1, AC0HY7_002643.
* (Gal)4 (GalNAc)1 (Glc)1 (GlcNAc)2 (LFuc)2 (Cer)1 => Type IIIAb. UDP-N-acetyl-D-galactosamine + G00074 <=> UDP + Type IIIAb (R06191, EC 2.4.1.40). Catalysed by histo-blood group ABO system transferase: AC0HY7_015240, AC0HY7_015739.
* GDP-L-fucose + iso-nLc8Cer <=> GDP + Monofucosyllactoisooctaosylceramide (R06085, EC 2.4.1.69). Catalysed by galactoside 2-L-fucosyltransferase 1/2: AC0HY7_002200, FUT1, AC0HY7_002643.
* GDP-L-fucose + Monofucosyllactoisooctaosylceramide <=> GDP + G00079 (R06086, EC 2.4.1.69). Catalysed by galactoside 2-L-fucosyltransferase 1/2: AC0HY7_002200, FUT1, AC0HY7_002643.
* GDP-L-fucose + iso-nLc8Cer <=> GDP + Monofucosyllactoisooctaosylceramide (R06089, EC 2.4.1.69). Catalysed by galactoside 2-L-fucosyltransferase 1/2: AC0HY7_002200, FUT1, AC0HY7_002643.
* GDP-L-fucose + Monofucosyllactoisooctaosylceramide <=> GDP + G00079 (R06090, EC 2.4.1.69). Catalysed by galactoside 2-L-fucosyltransferase 1/2: AC0HY7_002200, FUT1, AC0HY7_002643.

Modules complete in this genome:
* Glycosphingolipid biosynthesis, lacto-series, LacCer => Lc4Cer (M00070)
* Glycosphingolipid biosynthesis, neolacto-series, LacCer => nLc4Cer (M00071)
